L-valine degradation in Allosaccharopolyspora coralli

Class: Amino-acid degradation. Proteins placed by automatic annotation (unreviewed entries).

Member: 3-hydroxyisobutyrate dehydrogenase (EC 1.1.1.31). Genes: mmsB (GIY23_06680, A0A5Q3Q488)
  3-hydroxy-2-methylpropanoate + NAD(+) = 2-methyl-3-oxopropanoate + NADH + H(+) [RHEA:17681]
